EMBL GEMs Selenihalanaerobacter shriftii ATCC BAA 73: Reactions with no subsystem
Organism: Selenihalanaerobacter shriftii ATCC BAA 73
15 reactions and 16 genes.

- NAD+ + 1-Propanol ⇌ H+ + NADH + Propanal in the cytosol. Alcohol dehydrogenase (propanol) (EC 1.1.1.202), encoded by WP_078808930.1.
- NADP+ + Butanol → Butanal + H+ + NADPH in the cytosol. Alcohol dehydrogenase (butanol) NADP depnedent (EC 1.1.1, 1.1.1.-, 1.1.1.1), encoded by WP_078809770.1.
- Arsenate + Reduced thioredoxin → Arsenite + H2O + Oxidized thioredoxin in the cytosol. Arsenate reductase (thioredoxin) (EC 1.20.4.4), no gene assigned.
- L-Glutamate + Mercaptopyruvate → 2-Oxoglutarate + L-Cysteine in the cytosol. Cysteine transaminase irreversible (EC 2.6.1.3), no gene assigned.
- L-Cysteine + H+ + NADPH → L-Alanine + Hydrogen sulfide + NADP+ in the cytosol. Cysteine lyase (nadph), encoded by WP_078810587.1.
- 0.000215957 10-Formyltetrahydrofolate + 0.497466 L-Alanine + 0.000215957 S-Adenosyl-L-methionine + 0.286451 L-Arginine + 0.233442 L-Asparagine + 0.233442 L-Aspartate + 52.4155 ATP + 0.00504062 Calcium + 0.00504062 Chloride + 0.000557809 CoA + 9.68419e-05 Co2+ + 0.129292 CTP + 0.000686609 Cu2+ + 0.0886878 L-Cysteine + 0.0253397 DATP + 0.0261638 DCTP + 0.0261638 DGTP + 0.0253397 DTTP + 0.000215957 FAD + 0.00650293 Fe2+ + 0.00756142 Fe3+ + 0.254849 L-Glutamine + 0.254849 L-Glutamate + 0.59329 Glycine + 0.208303 GTP + 47.0666 H2O + 0.0917461 L-Histidine + 0.281354 L-Isoleucine + 0.189029 Potassium + 0.436303 L-Leucine + 0.332324 L-Lysine + 0.148832 L-Methionine + 0.00840103 Magnesium + 0.000215957 5,10-Methylenetetrahydrofolate + 0.000669178 Mn2+ + 9.68419e-05 Menaquinol 8 + 0.00177318 NAD+ + 0.000432883 NADP+ + 0.179414 L-Phenylalanine + 0.214074 L-Proline + 0.000215957 Pyridoxal 5'-phosphate + 0.000215957 Riboflavin + 0.208977 L-Serine + 0.004201 Sulfate + 0.000215957 5,6,7,8-Tetrahydrofolate + 0.000215957 Thiamine diphosphate + 0.245675 L-Threonine + 0.0550478 L-Tryptophan + 0.133541 L-Tyrosine + 0.0968419 Undecaprenyl-diphospho-N-acetylmuramoyl-(N-acetylglucosamine)-L-ala-D-glu-meso-2,6-diaminopimeloyl-D-ala-D-ala + 0.139553 UTP + 0.409798 L-Valine + 0.000330231 Zinc → 52.2462 ADP + 52.2462 H+ + 52.242 Phosphate + 0.749462 Diphosphate in the cytosol. Biomass reaction, no gene assigned.
- 2 Reduced glutathione + S-Sulfo-L-cysteine ⇌ L-Cysteine + Oxidized glutathione + H+ + Sulfite in the cytosol. SCYSSL, no gene assigned.
- 5-Formamido-1-(5-phospho-D-ribosyl)imidazole-4-carboxamide → H2O + IMP in the cytosol. IMP cyclohydrolase (EC 3.5.4.10), encoded by WP_078810354.1.
- (S)-2-Acetolactate + H+ + NADPH → (R)-2,3-Dihydroxy-3-methylbutanoate + NADP+ in the cytosol. Acetohydroxy acid isomeroreductase (EC 1.1.1.86), encoded by WP_078809004.1.
- H+ + NADH + O2 → Hydrogen peroxide + NAD+ in the cytosol. NADH oxidase (EC 1.6.3.3), encoded by WP_078810501.1 and WP_078810502.1.
- 3-Phospho-D-glyceroyl phosphate + ADP ⇌ 3-Phospho-D-glycerate + ATP in the cytosol. Phosphoglycerate kinase, encoded by WP_078809266.1.
- 3-Phospho-D-glycerate ⇌ D-Glycerate 2-phosphate in the cytosol. Phosphoglycerate mutase (EC 5.4.2.12), encoded by WP_078809264.1.
- 2 S-Adenosyl-L-methionine + Coproporphyrinogen III + 2 NADPH + 2 Ferredoxin (oxidized form 4:2) → 2 CO2 + 2 5'-Deoxyadenosine + 2 H+ + 2 L-Methionine + 2 NADP+ + Protoporphyrinogen IX + 2 Ferredoxin (reduced form 4:2) in the cytosol. Oxygen Independent coproporphyrinogen-III oxidase, encoded by WP_078810798.1.
- H+ + NADH + 2 NADP+ + Ferredoxin (reduced form 4:2) → NAD+ + 2 NADPH + Ferredoxin (oxidized form 4:2) in the cytosol. Ferredoxin : nadp reductase, encoded by WP_078810191.1.
- CoA + Pyruvate + Ferredoxin (oxidized form 4:2) ⇌ Acetyl-CoA + CO2 + H+ + Ferredoxin (reduced form 4:2) in the cytosol. Pyruvate synthase, encoded by WP_078811037.1 or (WP_078811027.1 and WP_078811028.1 and WP_078811029.1 and WP_078811030.1).

Genes: WP_078808930.1, WP_078809770.1, WP_078810798.1, WP_078810587.1, WP_078810191.1, WP_078810354.1, WP_078809004.1, WP_078810501.1, WP_078810502.1, WP_078809266.1, WP_078809264.1, WP_078811037.1, WP_078811027.1, WP_078811028.1, WP_078811029.1, WP_078811030.1